A KEGG organism pathway
Organism: Centruroides vittatus (striped bark scorpion) (Eukaryotes > Animals > other Arthropods > Chelicerates)
Genes are placed on KEGG's reference pathway by orthology. The organism may not use every step.
Only part of this genome's gene assignments is listed here.

Reactions:
  Malonyl-[acp] methyl ester => 3-Ketoglutaryl-[acp] methyl ester. Malonyl-[acp] methyl ester + Malonyl-[acyl-carrier protein] <=> 3-Ketoglutaryl-[acp] methyl ester + CO2 + Acyl-carrier protein (R10115, EC 2.3.1.179). Catalysed by 3-oxoacyl-[acyl-carrier-protein] synthase II: 136986446.
  Glutaryl-[acp] methyl ester => 3-Ketopimeloyl-[acp] methyl ester. Glutaryl-[acp] methyl ester + Malonyl-[acyl-carrier protein] <=> 3-Ketopimeloyl-[acp] methyl ester + CO2 + Acyl-carrier protein (R10119, EC 2.3.1.179). Catalysed by 3-oxoacyl-[acyl-carrier-protein] synthase II: 136986446.
  Biotin => Biotinyl-5'-AMP. ATP + Biotin <=> Diphosphate + Biotinyl-5'-AMP (R01074, EC 6.3.4.10, 6.3.4.11, 6.3.4.15, 6.3.4.9). Catalysed by biotin---protein ligase: Hcs (136971810).
  Biotinyl-5'-AMP => Holo-[carboxylase]. Biotinyl-5'-AMP + Apo-[carboxylase] <=> AMP + Holo-[carboxylase] (R05145, EC 6.3.4.10, 6.3.4.11, 6.3.4.15, 6.3.4.9). Catalysed by biotin---protein ligase: Hcs.

This pathway is Biotin metabolism - Centruroides vittatus (striped bark scorpion).
KEGG pathway cvs00780
Class: Metabolism > Metabolism of cofactors and vitamins
